(R)-mevalonate degradation in Streptococcus massiliensis

Class: Metabolic intermediate metabolism. Proteins placed by automatic annotation (unreviewed entries).

Sub-pathway: (S)-3-hydroxy-3-methylglutaryl-CoA from (R)-mevalonate
Step 1 of 1: hydroxymethylglutaryl-CoA reductase (EC 1.1.1.88). Genes: mvaA (NCTC13765_01793, A0A380L034)
  (R)-mevalonate + 2 NAD(+) + CoA = (3S)-3-hydroxy-3-methylglutaryl-CoA + 2 NADH + 2 H(+) [RHEA:14833]
